MapMan bin: Cell cycle organisation > cytokinesis > cell-plate formation > SNARE cell-plate vesicle fusion complex
Species: Utricularia gibba
Database: MapMan bin assignment (PLAZA 5.0)
Identifier: 13.4.2.3
Parent bin: Cell cycle organisation > cytokinesis > cell-plate formation
Child terms with annotated genes: Cell cycle organisation > cytokinesis > cell-plate formation > SNARE cell-plate vesicle fusion complex > Qb-SNARE component NPSN11 (1); Cell cycle organisation > cytokinesis > cell-plate formation > SNARE cell-plate vesicle fusion complex > Qc-SNARE component SYP71 (3); Cell cycle organisation > cytokinesis > cell-plate formation > SNARE cell-plate vesicle fusion complex > R-SNARE component VAMP721/VAMP722 (3)

Cell cycle organisation > cytokinesis > cell-plate formation > SNARE cell-plate vesicle fusion complex > Qb-SNARE component NPSN11 (1):
unitig_52.g17214

Cell cycle organisation > cytokinesis > cell-plate formation > SNARE cell-plate vesicle fusion complex > Qc-SNARE component SYP71 (3):
- unitig_736.g22417
- unitig_746.g26763
- unitig_899.g15221

Cell cycle organisation > cytokinesis > cell-plate formation > SNARE cell-plate vesicle fusion complex > R-SNARE component VAMP721/VAMP722 (3):
unitig_60.g25723, unitig_699.g19333, unitig_85.g27278
